Organism: Pisum sativum
Source: MapMan bin assignment (PLAZA 5.0)

Genes assigned to this bin (3):
- Psat4g130160
- Psat4g130000
- Psat7g123440

MapMan bin: Protein modification > lipidation > glycophosphatidylinositol (GPI) anchor addition > GPI pre-assembly > GPI N-acetylglucosamine transferase complex > component PIG-C
Identifier: 18.3.4.1.1.2
Parent bin: Protein modification > lipidation > glycophosphatidylinositol (GPI) anchor addition > GPI pre-assembly > GPI N-acetylglucosamine transferase complex
